Organism: Alicyclobacillus hesperidum. Proteins placed by automatic annotation (unreviewed entries).

Member: glycerol-3-phosphate dehydrogenase [NAD(P)(+)] (EC 1.1.1.94); glycerol-3-phosphate dehydrogenase (NAD(+)) (EC 1.1.1.8). Genes: gpsA (SAMN04489725_12417, A0A1H2XTN3)
  sn-glycerol 3-phosphate + NAD(+) = dihydroxyacetone phosphate + NADH + H(+) [RHEA:11092]
  sn-glycerol 3-phosphate + NADP(+) = dihydroxyacetone phosphate + NADPH + H(+) [RHEA:11096]

Pathway: glycerophospholipid metabolism (membrane lipid metabolism) in Alicyclobacillus hesperidum.
